N(7)-methylguanine-tRNA biosynthesis in Lepidothrix coronata

Class: tRNA modification. Proteins placed by automatic annotation (unreviewed entries).

Other members. Genes: WDR4 (A0A6J0GWA1)
